One subsystem of Aeromonas_bestiarum_S19_bc19__testmultiplegenomes_RAST_fbamodel_SEED_model (TheMEMOLab/SalmonMicrobialGenomeAtlas_SMGA), a genome-scale metabolic model of Aeromonas bestiarum: 9 reactions and 8 genes.
The model file names no subsystems; reactions are grouped by the subsystem or pathway that their identifiers have in BiGG, VMH, KEGG or MetaCyc, so a group may be only a fragment of its pathway.

reaction | equation | compartment | EC | gene rule | PMID
D ribulose 5 phosphate formate lyase L 3 4 dihydroxybutan 2 one 4 phosphate forming | D-Ribulose5-phosphate -> Formate + H+ + 3-4-dihydroxy-2-butanone4-phosphate | cytosol_0 | 4.1.99.12 | Aeromonas_bestiarum_S19_bc19__testmultiplegenomes.RAST.CDS.445 or Aeromonas_bestiarum_S19_bc19__testmultiplegenomes.RAST.CDS.2725 | -
5 amino 6 D ribitylaminouracil butanedionetransferase | 4--1-D-Ribitylamino-5-aminouracil + 3-4-dihydroxy-2-butanone4-phosphate -> 2 H2O + Phosphate + H+ + 6-7-Dimethyl-8--1-D-ribityllumazine | cytosol_0 | 2.5.1.78 | Aeromonas_bestiarum_S19_bc19__testmultiplegenomes.RAST.CDS.2726 | -
6 7 Dimethyl 8 1 D ribityllumazine 6 7 dimethyl 8 1 D ribityllumazine 2 3 butanediyltransferase | H+ + 2 6-7-Dimethyl-8--1-D-ribityllumazine -> Riboflavin + 4--1-D-Ribitylamino-5-aminouracil | cytosol_0 | 2.5.1.9 | Aeromonas_bestiarum_S19_bc19__testmultiplegenomes.RAST.CDS.3984 or Aeromonas_bestiarum_S19_bc19__testmultiplegenomes.RAST.CDS.2724 | -
ATP:riboflavin 5'-phosphotransferase | ATP + Riboflavin <-> ADP + FMN + H+ | cytosol_0 | 2.7.1.26 | Aeromonas_bestiarum_S19_bc19__testmultiplegenomes.RAST.CDS.1041 | -
ATP:FMN adenylyltransferase | ATP + FMN -> PPi + FAD | cytosol_0 | 2.7.7.2 | Aeromonas_bestiarum_S19_bc19__testmultiplegenomes.RAST.CDS.1041 | -
GTP 7 8 8 9 dihydrolase diphosphate forming | 3 H2O + GTP -> PPi + Formate + 3 H+ + 2,5-Diamino-6-(5'-phosphoribosylamino)-4-pyrimidineone | cytosol_0 | 3.5.4.25 | Aeromonas_bestiarum_S19_bc19__testmultiplegenomes.RAST.CDS.2725 or Aeromonas_bestiarum_S19_bc19__testmultiplegenomes.RAST.CDS.4552 | -
2 5 Diamino 6 hydroxy 4 5 phosphoribosylamino pyrimidine 2 aminohydrolase | H2O + H+ + 2,5-Diamino-6-(5'-phosphoribosylamino)-4-pyrimidineone -> NH3 + 5-Amino-6--5-phosphoribosylaminouracil | cytosol_0 | 3.5.4.26 | Aeromonas_bestiarum_S19_bc19__testmultiplegenomes.RAST.CDS.2723 | -
5-amino-6-(5-phosphoribitylamino)uracil:NADP+ 1'-oxidoreductase | NADP + 5-Amino-6--5-phosphoribitylaminouracil <-> NADPH + H+ + 5-Amino-6--5-phosphoribosylaminouracil | cytosol_0 | 1.1.1.193 | Aeromonas_bestiarum_S19_bc19__testmultiplegenomes.RAST.CDS.2723 | -
2,5-diamino-6-ribitylamino-4(3H)-pyrimidinone 5'-phosphate deaminase | H2O + H+ + 2,5-diamino-6-ribitylamino-4(3H)-pyrimidinone 5'-phosphate -> NH3 + 5-Amino-6--5-phosphoribitylaminouracil | cytosol_0 | 3.5.4.- | Aeromonas_bestiarum_S19_bc19__testmultiplegenomes.RAST.CDS.2723 | -

Genes: Aeromonas_bestiarum_S19_bc19__testmultiplegenomes.RAST.CDS.445, Aeromonas_bestiarum_S19_bc19__testmultiplegenomes.RAST.CDS.2725, Aeromonas_bestiarum_S19_bc19__testmultiplegenomes.RAST.CDS.1041, Aeromonas_bestiarum_S19_bc19__testmultiplegenomes.RAST.CDS.4552, Aeromonas_bestiarum_S19_bc19__testmultiplegenomes.RAST.CDS.2726, Aeromonas_bestiarum_S19_bc19__testmultiplegenomes.RAST.CDS.3984, Aeromonas_bestiarum_S19_bc19__testmultiplegenomes.RAST.CDS.2724, Aeromonas_bestiarum_S19_bc19__testmultiplegenomes.RAST.CDS.2723

Subsystem: Riboflavin metabolism